Organism: Mycobacterium paraseoulense. Proteins placed by automatic annotation (unreviewed entries).

Sub-pathway: adenosylcobalamin from cob(II)yrinate a,c-diamide
Step 2 of 7: corrinoid adenosyltransferase (EC 2.5.1.17). Genes: BST39_06450 (A0A1X0IDM3)
  2 cob(II)yrinate a,c diamide + reduced [electron-transfer flavoprotein] + 2 ATP = 2 adenosylcob(III)yrinate a,c-diamide + 2 triphosphate + oxidized [electron-transfer flavoprotein] + 3 H(+) [RHEA:11528]
  2 cob(II)alamin + reduced [electron-transfer flavoprotein] + 2 ATP = 2 adenosylcob(III)alamin + 2 triphosphate + oxidized [electron-transfer flavoprotein] + 3 H(+) [RHEA:28671]
Step 5 of 7: adenosylcobinamide-phosphate guanylyltransferase (EC 2.7.7.62); adenosylcobinamide kinase (EC 2.7.1.156). Genes: BST39_15590 (A0A1X0I9K6)
  adenosylcob(III)inamide phosphate + GTP + H(+) = adenosylcob(III)inamide-GDP + diphosphate [RHEA:22712]
  adenosylcob(III)inamide + GTP = adenosylcob(III)inamide phosphate + GDP + H(+) [RHEA:15765]
  adenosylcob(III)inamide + ATP = adenosylcob(III)inamide phosphate + ADP + H(+) [RHEA:15769]
Step 7 of 7: adenosylcobinamide-GDP ribazoletransferase (EC 2.7.8.26). Genes: cobS (BST39_15580, A0A1X0I958)
  alpha-ribazole + adenosylcob(III)inamide-GDP = adenosylcob(III)alamin + GMP + H(+) [RHEA:16049]
  alpha-ribazole 5'-phosphate + adenosylcob(III)inamide-GDP = adenosylcob(III)alamin 5'-phosphate + GMP + H(+) [RHEA:23560]

Not placed at a step:
Other members. Genes: cobD (BST39_15360, A0A1X0I916), BST39_14710 (A0A1X0I971), BST39_14695 (A0A1X0I977), cobQ (BST39_15995, A0A1X0I983), BST39_14720 (A0A1X0I9F3), BST39_14690 (A0A1X0I9N4), BST39_14715 (A0A1X0IA80)

Pathway: adenosylcobalamin biosynthesis (cofactor biosynthesis) in Mycobacterium paraseoulense.
